EMBL GEMs Celeribacter marinus IMCC 12053: Nucleotides and nucleic acids
Organism: Celeribacter marinus IMCC 12053
7 reactions and 6 genes.
The model file names no subsystems; reactions are grouped by the subsystem or pathway that their identifiers have in BiGG, VMH, KEGG or MetaCyc, so a group may be only a fragment of its pathway.

- H2O + 3'-AMP => Adenosine + Phosphate in the cytosol. 3  nucleotidase  3  AMP (EC 3.1.3.6), encoded by WP_062220981.1.
- H2O + 3'-UMP => Phosphate + Uridine in the cytosol. 3  nucleotidase  3  UMP (EC 3.1.3.6), encoded by WP_062220981.1.
- H2O + 3'-cmp => Cytidine + Phosphate in the cytosol. 3  nucleotidase  3  cMP (EC 3.1.3.6), encoded by WP_062220981.1.
- H2O + 3'-GMP => Guanosine + Phosphate in the cytosol. 3  nucleotidase  guanosine 3  phosphate (EC 3.1.3.6), encoded by WP_062220981.1.
- ATP + N2-Formyl-N1-(5-phospho-D-ribosyl)glycinamide + L-Glutamine + H2O => ADP + 2-(Formamido)-N1-(5-phospho-D-ribosyl)acetamidine + L-Glutamate + 2 H+ + Phosphate in the cytosol. Phosphoribosylformylglycinamidine synthase (EC 6.3.5.3), encoded by WP_062215830.1 and WP_062218686.1 and WP_062218691.1.
- ATP + 2-(Formamido)-N1-(5-phospho-D-ribosyl)acetamidine => ADP + 5-amino-1-(5-phospho-D-ribosyl)imidazole + H+ + Phosphate in the cytosol. Phosphoribosylaminoimidazole synthetase (EC 6.3.3.1), encoded by WP_062215143.1.
- 2 H2O + O2 + Urate => Allantoin + CO2 + Hydrogen peroxide in the cytosol. Uricase (EC 1.7.3.3), encoded by WP_062219890.1.